Protein biosynthesis > ribosome biogenesis > small ribosomal subunit (SSU) > SSU proteome > component RPS11
Sorghum bicolor, MapMan bin assignment (PLAZA 5.0)

Identifier: 17.1.3.1.12
Parent bin: Protein biosynthesis > ribosome biogenesis > small ribosomal subunit (SSU) > SSU proteome

Genes assigned to this bin (3):
- LOC8059678 (40S ribosomal protein S11)
- LOC8072336 (40S ribosomal protein S11)
- LOC8075895 (40S ribosomal protein S11)
